Thhalv10019759m.g targets
Eutrema salsugineum, PlantRegMap

Method: promoter scan with the factor's binding motif, no further support

Genes with the motif in their promoter (144):
Thhalv10027312m.g, Thhalv10010379m.g, Thhalv10022293m.g, Thhalv10021125m.g, Thhalv10001344m.g, Thhalv10013847m.g, Thhalv10001227m.g, Thhalv10028583m.g, Thhalv10008824m.g, Thhalv10020718m.g, Thhalv10027211m.g, Thhalv10029269m.g, Thhalv10019349m.g, Thhalv10022606m.g, Thhalv10027946m.g, Thhalv10018143m.g, Thhalv10019634m.g, Thhalv10018571m.g, Thhalv10020307m.g, Thhalv10028904m.g, Thhalv10016824m.g, Thhalv10023876m.g, Thhalv10002705m.g, Thhalv10027394m.g, Thhalv10020293m.g,
Thhalv10027315m.g, Thhalv10025714m.g, Thhalv10017398m.g, Thhalv10011187m.g, Thhalv10008733m.g, Thhalv10024992m.g, Thhalv10001247m.g, Thhalv10003268m.g, Thhalv10028470m.g, Thhalv10023706m.g, Thhalv10015917m.g, Thhalv10000812m.g, Thhalv10001833m.g, Thhalv10012458m.g, Thhalv10004567m.g, Thhalv10002223m.g, Thhalv10002360m.g, Thhalv10017922m.g, Thhalv10002991m.g, Thhalv10011342m.g, Thhalv10027443m.g, Thhalv10017005m.g, Thhalv10006485m.g, Thhalv10005242m.g, Thhalv10009310m.g,
Thhalv10017798m.g, Thhalv10024616m.g, Thhalv10015270m.g, Thhalv10009170m.g, Thhalv10026768m.g, Thhalv10004386m.g, Thhalv10005486m.g, Thhalv10003716m.g, Thhalv10005510m.g, Thhalv10019420m.g, Thhalv10002508m.g, Thhalv10002162m.g, Thhalv10020288m.g, Thhalv10002183m.g, Thhalv10000332m.g, Thhalv10008575m.g, Thhalv10017419m.g, Thhalv10021188m.g, Thhalv10019555m.g, Thhalv10026611m.g, Thhalv10002635m.g, Thhalv10018403m.g, Thhalv10006775m.g, Thhalv10025247m.g, Thhalv10011223m.g,
Thhalv10000884m.g, Thhalv10024575m.g, Thhalv10029378m.g, Thhalv10013945m.g, Thhalv10022409m.g, Thhalv10021270m.g, Thhalv10011335m.g, Thhalv10002722m.g, Thhalv10024990m.g, Thhalv10012827m.g, Thhalv10028696m.g, Thhalv10000732m.g, Thhalv10014651m.g, Thhalv10026499m.g, Thhalv10015516m.g, Thhalv10008101m.g, Thhalv10007495m.g, Thhalv10020871m.g, Thhalv10020050m.g, Thhalv10012792m.g, Thhalv10013672m.g, Thhalv10011190m.g, Thhalv10004716m.g, Thhalv10027774m.g, Thhalv10013166m.g,
Thhalv10025896m.g, Thhalv10024625m.g, Thhalv10001690m.g, Thhalv10008637m.g, Thhalv10021935m.g, Thhalv10016980m.g, Thhalv10000127m.g, Thhalv10011711m.g, Thhalv10022879m.g, Thhalv10001155m.g, Thhalv10018599m.g, Thhalv10006167m.g, Thhalv10015899m.g, Thhalv10027248m.g, Thhalv10025267m.g, Thhalv10016433m.g, Thhalv10027516m.g, Thhalv10019544m.g, Thhalv10023014m.g, Thhalv10014837m.g, Thhalv10007616m.g, Thhalv10012129m.g, Thhalv10005417m.g, Thhalv10018678m.g, Thhalv10015510m.g,
Thhalv10019995m.g, Thhalv10000072m.g, Thhalv10028948m.g, Thhalv10022590m.g, Thhalv10002983m.g, Thhalv10014197m.g, Thhalv10010398m.g, Thhalv10025323m.g, Thhalv10013276m.g, Thhalv10029521m.g, Thhalv10009438m.g, Thhalv10024238m.g, Thhalv10024792m.g, Thhalv10001384m.g, Thhalv10024346m.g, Thhalv10029194m.g, Thhalv10029322m.g, Thhalv10022799m.g, Thhalv10027357m.g
